Pathway: Vancomycin resistance - Bacillus cereus biovar anthracis CI
KEGG pathway bal01502
Organism: Bacillus cereus biovar anthracis CI (Prokaryotes > Bacteria > Bacilli > Bacillus)
Derived from the reference map by orthology, which does not show that the pathway is active here.
Class: Human Diseases > Drug resistance: antimicrobial

## Interactions and regulation (reference wiring, genes placed by orthology)
Key: -> activation, -| inhibition, => induced expression, =| repressed expression, --- binding, -+- dissociation, ..> indirect effect, -/- lost interaction, ... state change.
BACI_c50440 [vanRB] => dacA3 group (dacA3, dacF, vanY1, BACI_c20310 [vanY])

## Genes
BACI_c50440: response regulator [K18344]
ddl1 (BACI_c02750): D-alanylalanine synthetase [K01921; EC 6.3.2.4]
ddl2 (BACI_c25890): D-alanylalanine synthetase [K01921; EC 6.3.2.4]
alr (BACI_c02820): alanine racemase [K01775; EC 5.1.1.1]
dal (BACI_c20400): alanine racemase [K01775; EC 5.1.1.1]
murF (BACI_c02760): UDP-N-acetylmuramoyl-tripeptide--D-alanyl-D-alanine ligase [K01929; EC 6.3.2.10]
BACI_c21380: UDP-N-acetylmuramoylalanyl-D-glutamyl-2,6-diaminopimelate--D-alanyl-D-alanyl ligase [K01929; EC 6.3.2.10]
murY (BACI_c38690): phospho-N-acetylmuramoyl-pentapeptide-transferase [K01000; EC 2.7.8.13]
murG1 (BACI_c38660): N-acetylglucosaminyl transferase [K02563; EC 2.4.1.227]
murG2 (BACI_c42170): N-acetylglucosaminyl transferase [K02563; EC 2.4.1.227]
BACI_c20310: D-alanyl-D-alanine carboxypeptidase [K07260; EC 3.4.17.14]
dacA3 (BACI_c24940): D-alanyl-D-alanine carboxypeptidase family protein [K07260; EC 3.4.17.14]
dacF (BACI_c45060): D-alanyl-D-alanine carboxypeptidase [K07260; EC 3.4.17.14]
vanY1 (BACI_c48540): D-alanyl-D-alanine carboxypeptidase [K07260; EC 3.4.17.14]
